MapMan bin: Chromatin organisation > post-translational histone modification > PRC1 bifunctional histone ubiquitination and methylation reader complex > associated factors
Species: Avicennia marina
Database: MapMan bin assignment (PLAZA 5.0)
Identifier: 12.3.6.2
Parent bin: Chromatin organisation > post-translational histone modification > PRC1 bifunctional histone ubiquitination and methylation reader complex
Child terms with annotated genes: Chromatin organisation > post-translational histone modification > PRC1 bifunctional histone ubiquitination and methylation reader complex > associated factors > methylation reader (SHL/EBS) (5); Chromatin organisation > post-translational histone modification > PRC1 bifunctional histone ubiquitination and methylation reader complex > associated factors > methylation reader (Alfin) (12); Chromatin organisation > post-translational histone modification > PRC1 bifunctional histone ubiquitination and methylation reader complex > associated factors > regulatory protein (VAL) (8)

Chromatin organisation > post-translational histone modification > PRC1 bifunctional histone ubiquitination and methylation reader complex > associated factors > methylation reader (SHL/EBS) (5):
MSTRG.16831, MSTRG.20059, MSTRG.14859, MSTRG.6586, MSTRG.14626

Chromatin organisation > post-translational histone modification > PRC1 bifunctional histone ubiquitination and methylation reader complex > associated factors > methylation reader (Alfin) (12):
MSTRG.5571, MSTRG.27890, MSTRG.26456, MSTRG.26814, MSTRG.22556, MSTRG.10217, MSTRG.10965, MSTRG.16458, MSTRG.10527, MSTRG.5185, MSTRG.9510, MSTRG.4784

Chromatin organisation > post-translational histone modification > PRC1 bifunctional histone ubiquitination and methylation reader complex > associated factors > regulatory protein (VAL) (8):
MSTRG.18944, MSTRG.5501, MSTRG.12710, MSTRG.7297, MSTRG.14380, MSTRG.21255, MSTRG.17918, MSTRG.15927
